7962 (GEMsforTrophicLevels): Tricarboxylic acid cycle and glyoxylate/dicarboxylate metabolism
Organism: Cyprinus carpio
45 reactions and 83 genes.

1. HMR_4111, EC 1.1.1.42
   H+ + oxalosuccinate -> AKG + CO2  (cytosol)
   Genes: LOC109063929 or ENSCCRG00000015191 or ENSCCRG00000019833 or ENSCCRG00000042062 or ENSCCRG00000045459
   Evidence: PMID 16489927, 9866202

2. HMR_4112, EC 1.1.1.42
   H+ + oxalosuccinate -> AKG + CO2  (mitochondria)
   Genes: LOC109063929 or ENSCCRG00000015191 or ENSCCRG00000019833 or ENSCCRG00000042062 or ENSCCRG00000045459
   Evidence: PMID 16489927, 9866202

3. HMR_4209, EC 1.2.4.2
   AKG + H+ + thiamin-PP -> 3-carboxy-1-hydroxypropyl-ThPP + CO2  (mitochondria)
   Genes: ENSCCRG00000005533 or ENSCCRG00000006669 or ENSCCRG00000008134 or ENSCCRG00000012760 or ENSCCRG00000012867 or ENSCCRG00000015911 or ENSCCRG00000016931 or ENSCCRG00000029321 or ENSCCRG00000033676 or ogdhl
   Evidence: PMID 10676873, 3207422

4. HMR_6413, EC 1.2.4.2
   3-carboxy-1-hydroxypropyl-ThPP + lipoamide -> S-succinyldihydrolipoamide + thiamin-PP  (mitochondria)
   Genes: ENSCCRG00000005533 or ENSCCRG00000006669 or ENSCCRG00000008134 or ENSCCRG00000012760 or ENSCCRG00000012867 or ENSCCRG00000015911 or ENSCCRG00000016931 or ENSCCRG00000029321 or ENSCCRG00000033676 or ogdhl
   Evidence: PMID 10676873

5. HMR_6414, EC 2.3.1.61
   CoA + S-succinyldihydrolipoamide <-> dihydrolipoamide + succinyl-CoA  (mitochondria)
   Genes: ENSCCRG00000030002
   Evidence: PMID 8076640, 9620315

6. HMR_3787, EC 2.8.3.5
   acetoacetate + succinyl-CoA -> acetoacetyl-CoA + succinate  (mitochondria)
   Genes: ENSCCRG00000005208 or ENSCCRG00000006996 or ENSCCRG00000010498 or ENSCCRG00000026280
   Evidence: PMID 8751852

7. HMR_4147, EC 6.2.1.4
   CoA + GTP + succinate <-> GDP + Pi + succinyl-CoA  (mitochondria)
   Genes: ((ENSCCRG00000004954 or ENSCCRG00000042723) and ENSCCRG00000012484) or ((ENSCCRG00000001917 or ENSCCRG00000048723) and ENSCCRG00000012484)
   Evidence: PMID 2943604, 3422742, 3956747, 9765291

8. HMR_4152, EC 6.2.1.5
   ADP + Pi + succinyl-CoA <-> ATP + CoA + succinate  (mitochondria)
   Genes: ((ENSCCRG00000004954 or ENSCCRG00000042723) and ENSCCRG00000012484) or ((ENSCCRG00000001917 or ENSCCRG00000048723) and ENSCCRG00000012484)
   Evidence: PMID 2943604, 3956747, 9765291

9. HMR_4652, EC 1.3.5.1
   fumarate + ubiquinol <-> succinate + ubiquinone  (mitochondria)
   Genes: (ENSCCRG00000039231 or ENSCCRG00000051118) and (ENSCCRG00000002866 or ENSCCRG00000024211 or ENSCCRG00000049007) and ENSCCRG00000003518 and ENSCCRG00000034137
   Evidence: PMID 2843227

10. HMR_8743, EC 1.3.5.1
   FADH2 + fumarate <-> FAD + succinate  (mitochondria)
   Genes: (ENSCCRG00000039231 or ENSCCRG00000051118) and (ENSCCRG00000002866 or ENSCCRG00000024211 or ENSCCRG00000049007) and ENSCCRG00000003518 and ENSCCRG00000034137

11. HMR_5297, EC 1.2.4.2
   AKG + CoA + NAD+ -> CO2 + NADH + succinyl-CoA  (mitochondria)
   Genes: (ENSCCRG00000006669 or ENSCCRG00000008134 or ENSCCRG00000012760 or ENSCCRG00000012867 or ENSCCRG00000016931 or ENSCCRG00000029321) and ENSCCRG00000030002
   Evidence: PMID 18004749, 18206986, 3207422

12. HMR_6411, EC 1.2.4.2
   AKG + H+ + lipoamide -> CO2 + S-succinyldihydrolipoamide  (mitochondria)
   Genes: ENSCCRG00000005533 or ENSCCRG00000006669 or ENSCCRG00000008134 or ENSCCRG00000012760 or ENSCCRG00000012867 or ENSCCRG00000015911 or ENSCCRG00000016931 or ENSCCRG00000029321 or ENSCCRG00000033676 or ogdhl
   Evidence: PMID 10676873

13. HMR_4113, EC 1.1.1.42
   H+ + oxalosuccinate -> AKG + CO2  (peroxisome)
   Genes: LOC109063929 or ENSCCRG00000015191 or ENSCCRG00000019833 or ENSCCRG00000042062 or ENSCCRG00000045459
   Evidence: PMID 16489927, 9866202

14. HMR_4149, EC 2.3.3.8
   ATP + citrate + CoA -> acetyl-CoA + ADP + OAA + Pi  (cytosol)
   Genes: ENSCCRG00000033443 or ENSCCRG00000033904 or ENSCCRG00000043645
   Evidence: PMID 1371749, 7417478

15. HMR_4139, EC 1.1.1.37
   H+ + NADH + OAA <-> malate + NAD+  (cytosol)
   Genes: ENSCCRG00000017220 or ENSCCRG00000022336 or mdh1b or ENSCCRG00000026888
   Evidence: PMID 6625603, 7305925

16. HMR_4454, EC 4.2.1.3
   citrate <-> isocitrate  (cytosol)
   Genes: ENSCCRG00000007163 or aco1 or ENSCCRG00000043456
   Evidence: PMID 15263083, 16511074

17. HMR_0710, EC 1.1.1.42
   isocitrate + NADP+ -> AKG + CO2 + NADPH  (cytosol)
   Genes: LOC109063929 or ENSCCRG00000015191 or ENSCCRG00000019833 or ENSCCRG00000042062 or ENSCCRG00000045459
   Evidence: PMID 10521434, 15173171

18. HMR_4585, EC 1.1.1.42
   H+ + NADPH + oxalosuccinate <-> isocitrate + NADP+  (cytosol)
   Genes: LOC109063929 or ENSCCRG00000015191 or ENSCCRG00000019833 or ENSCCRG00000042062 or ENSCCRG00000045459
   Evidence: PMID 10521434, 16489927, 9866202

19. HMR_4458, EC 4.2.1.3
   cis-aconitate + H2O <-> citrate  (mitochondria)
   Genes: aco1 or ENSCCRG00000026241 or LOC109048926
   Evidence: PMID 15263083, 16511074

20. HMR_4145, EC 2.3.3.1, 2.3.3.3
   citrate + CoA + H+ <-> acetyl-CoA + H2O + OAA  (mitochondria)
   Genes: cs or ENSCCRG00000014281
   Evidence: PMID 12549038

21. HMR_4141, EC 1.1.1.37
   H+ + NADH + OAA <-> malate + NAD+  (mitochondria)
   Genes: ENSCCRG00000050150 or ENSCCRG00000050166
   Evidence: PMID 6625603, 7305925

22. HMR_4456, EC 4.2.1.3
   citrate <-> isocitrate  (mitochondria)
   Genes: aco1 or ENSCCRG00000026241 or LOC109048926
   Evidence: PMID 15263083, 16511074

23. HMR_3957, EC 1.1.1.41
   isocitrate + NAD+ -> AKG + CO2 + NADH  (mitochondria)
   Genes: ENSCCRG00000003477 or ENSCCRG00000017081 or ENSCCRG00000048155 or ENSCCRG00000048275

24. HMR_3958, EC 1.1.1.42
   isocitrate + NADP+ -> AKG + CO2 + NADPH  (mitochondria)
   Genes: LOC109063929 or ENSCCRG00000015191 or ENSCCRG00000019833 or ENSCCRG00000042062 or ENSCCRG00000045459

25. HMR_4586, EC 1.1.1.42
   H+ + NADPH + oxalosuccinate <-> isocitrate + NADP+  (mitochondria)
   Genes: LOC109063929 or ENSCCRG00000015191 or ENSCCRG00000019833 or ENSCCRG00000042062 or ENSCCRG00000045459
   Evidence: PMID 10521434, 16489927, 9866202

26. HMR_4588, EC 1.1.1.42
   H+ + NADH + oxalosuccinate <-> isocitrate + NAD+  (mitochondria)
   Genes: LOC109063929 or ENSCCRG00000015191 or ENSCCRG00000019833 or ENSCCRG00000042062 or ENSCCRG00000045459
   Evidence: PMID 10521434, 16489927, 18484410, 9866202

27. HMR_4589, EC 4.2.1.3
   cis-aconitate + H2O <-> isocitrate  (mitochondria)
   Genes: aco1 or ENSCCRG00000026241 or LOC109048926
   Evidence: PMID 15263083, 16511074

28. HMR_5294, EC 4.1.-.-
   citrate -> acetate + OAA  (mitochondria)
   Genes: ENSCCRG00000014303 or ENSCCRG00000014618
   Evidence: PMID 11741334

29. HMR_4465, EC 1.1.1.79, 1.1.1.81
   H+ + hydroxypyruvate + NADPH -> glycerate + NADP+  (cytosol)
   Genes: ENSCCRG00000045153
   Evidence: PMID 2689175, 4835376, 8120891, 9463747

30. HMR_8781
   ATP + glycerate -> 2-phospho-D-glycerate + ADP + H+  (cytosol)

31. HMR_4587, EC 1.1.1.42
   H+ + NADPH + oxalosuccinate <-> isocitrate + NADP+  (peroxisome)
   Genes: LOC109063929 or ENSCCRG00000015191 or ENSCCRG00000019833 or ENSCCRG00000042062 or ENSCCRG00000045459
   Evidence: PMID 10521434, 16489927, 9866202

32. HMR_7706, EC 1.1.3.15
   glycolate + O2 -> glyoxalate + H2O2  (peroxisome)
   Genes: ENSCCRG00000015969

33. HMR_7704, EC 1.1.3.15
   glyoxalate + H2O + O2 -> H+ + H2O2 + oxalate  (peroxisome)
   Genes: ENSCCRG00000015969

34. HMR_8772, EC 2.7.1.3
   ATP + D-xylulose -> ADP + D-xylulose-1-phosphate + H+  (cytosol)
   Genes: ENSCCRG00000044397 or ENSCCRG00000047171

35. HMR_8773, EC 4.1.2.13
   D-xylulose-1-phosphate <-> DHAP + glycolaldehyde  (cytosol)
   Genes: ENSCCRG00000011569 or ENSCCRG00000012318 or ENSCCRG00000014654 or ENSCCRG00000017547 or ENSCCRG00000021052 or ENSCCRG00000022272 or LOC122133997 or ENSCCRG00000047119

36. HMR_8775, EC 1.2.1.4, 1.2.1.5
   glycolaldehyde + H2O + NAD+ -> glycolate + 2 H+ + NADH  (cytosol)
   Genes: aldh3a2a or ENSCCRG00000006547 or ENSCCRG00000010028 or ENSCCRG00000010924 or ENSCCRG00000031196 or ENSCCRG00000032369 or ENSCCRG00000032393 or ENSCCRG00000043579

37. HMR_8774
   H+ + hydroxypyruvate -> CO2 + glycolaldehyde  (cytosol)

38. HMR_8777
   H+ + hydroxypyruvate -> CO2 + glycolaldehyde  (mitochondria)

39. HMR_8778, EC 1.2.1.3
   glycolaldehyde + H2O + NAD+ -> glycolate + 2 H+ + NADH  (mitochondria)
   Genes: aldh3a2a or ENSCCRG00000010028 or ENSCCRG00000010924 or ENSCCRG00000031196 or ENSCCRG00000032369 or ENSCCRG00000032393 or ENSCCRG00000051262

40. HMR_8779
   glyoxalate + H+ + NADPH -> glycolate + NADP+  (mitochondria)
   Genes: ENSCCRG00000045153

41. HMR_8780, EC 1.1.1.27
   glyoxalate + H2O + NAD+ -> 2 H+ + NADH + oxalate  (cytosol)
   Genes: ENSCCRG00000000101 or ENSCCRG00000000107 or ENSCCRG00000000577 or ENSCCRG00000018831 or ENSCCRG00000032457 or ENSCCRG00000039481 or ENSCCRG00000039519

42. HMR_8782, EC 1.1.1.79, 1.1.1.81
   H+ + hydroxypyruvate + NADH -> glycerate + NAD+  (cytosol)
   Genes: ENSCCRG00000045153

43. Hydroxypyruvate Reductase (NADH) (HPYRR2x), EC 1.1.1.27
   3 H+ + 2 hydroxypyruvate + NADH -> NAD+ + 2 (S)-Glycerate  (cytosol)
   Genes: ((ENSCCRG00000000101 or ENSCCRG00000000107 or ENSCCRG00000000577 or ENSCCRG00000018831) and ENSCCRG00000031939) or ENSCCRG00000000101 or ENSCCRG00000000107 or ENSCCRG00000000577 or ENSCCRG00000018831 or ENSCCRG00000031939 or ENSCCRG00000039481 or ENSCCRG00000039519
   Evidence: PMID 14635115, 5635456

44. Malate Dehydrogenase, Peroxisomal (MDHx)
   NAD+ + malate <-> H+ + NADH + OAA  (peroxisome)
   Evidence: PMID 17173541

45. Citrate Lyase (CITL), EC 4.1.3.6
   citrate -> acetate + OAA  (cytosol)
   Genes: ENSCCRG00000014303 or ENSCCRG00000014618
   Evidence: PMID 11741334

Genes: LOC109063929, ENSCCRG00000015191, ENSCCRG00000019833, ENSCCRG00000042062, ENSCCRG00000045459, ENSCCRG00000005208, ENSCCRG00000006996, ENSCCRG00000010498, ENSCCRG00000026280, ENSCCRG00000003477, ENSCCRG00000017081, ENSCCRG00000048155, ENSCCRG00000048275, ENSCCRG00000017220, ENSCCRG00000022336, mdh1b, ENSCCRG00000026888, ENSCCRG00000050150, ENSCCRG00000050166, cs, ENSCCRG00000014281, ENSCCRG00000004954, ENSCCRG00000042723, ENSCCRG00000012484, ENSCCRG00000001917, ENSCCRG00000048723, ENSCCRG00000033443, ENSCCRG00000033904, ENSCCRG00000043645, ENSCCRG00000005533, ENSCCRG00000006669, ENSCCRG00000008134, ENSCCRG00000012760, ENSCCRG00000012867, ENSCCRG00000015911, ENSCCRG00000016931, ENSCCRG00000029321, ENSCCRG00000033676, ogdhl, ENSCCRG00000007163, aco1, ENSCCRG00000043456, ENSCCRG00000026241, LOC109048926, ENSCCRG00000045153, ENSCCRG00000039231, ENSCCRG00000051118, ENSCCRG00000002866, ENSCCRG00000024211, ENSCCRG00000049007, ENSCCRG00000003518, ENSCCRG00000034137, ENSCCRG00000014303, ENSCCRG00000014618, ENSCCRG00000030002, ENSCCRG00000015969, ENSCCRG00000044397, ENSCCRG00000047171, ENSCCRG00000011569, ENSCCRG00000012318, ENSCCRG00000014654, ENSCCRG00000017547, ENSCCRG00000021052, ENSCCRG00000022272, LOC122133997, ENSCCRG00000047119, aldh3a2a, ENSCCRG00000006547, ENSCCRG00000010028, ENSCCRG00000010924, ENSCCRG00000031196, ENSCCRG00000032369, ENSCCRG00000032393, ENSCCRG00000043579, ENSCCRG00000051262, ENSCCRG00000000101, ENSCCRG00000000107, ENSCCRG00000000577, ENSCCRG00000018831, ENSCCRG00000032457, ENSCCRG00000039481, ENSCCRG00000039519, ENSCCRG00000031939